Organism: Carnobacterium maltaromaticum LMA28. Proteins placed by automatic annotation (unreviewed entries).

Member: coproporphyrinogen III oxidase (coproporphyrin-forming) (EC 1.3.3.15). Genes: hemG (BN424_2398, K8EJ26)
  coproporphyrinogen III + 3 O2 = coproporphyrin III + 3 H2O2 [RHEA:43436]
Member: coproporphyrin ferrochelatase (EC 4.99.1.9). Genes: hemH (BN424_732, K8ENW6)
  Fe-coproporphyrin III + 2 H(+) = coproporphyrin III + Fe(2+) [RHEA:49572]

Pathway: protoheme biosynthesis (porphyrin-containing compound metabolism) in Carnobacterium maltaromaticum LMA28.
